Organism: Macaca mulatta

Receptors in cell-cell communication lists:
- PLXDC1: listed by ConnectomeDB2025; inferred from the human pair; PMID 25535841
- PLXDC2: listed by ConnectomeDB2025; inferred from the human pair; PMID 25535841
- PNPLA2: listed by ConnectomeDB2025; inferred from the human pair; PMID 18191271

Ligand: SERPINF1